Organism: Mus musculus (translated from human by orthology)

Regulation collected from pathway and interaction resources:
- Ptk6 (Protein-tyrosine kinase 6) activates [this gene product] [HPRD, PhosphoPoint, PhosphoSite, RLIMS-P, SIGNOR, SignaLink3, Sparser, dbPTM, iPTMnet, phosphoELM; PMID 10980601, 19393627, 29914167, 21071413, 23331499, 12540842]
- Lif (Leukemia inhibitory factor) activates [this gene product] [REACH, Sparser, Wang; PMID 17368569, 17512498]
- Chuk acts on [this gene product] [HPRD, PhosphoPoint; PMID 16365431]
- Ikbkb acts on [this gene product] [HPRD, InnateDB, IntAct, PhosphoPoint, SPIKE; PMID 16365431]
- Jak2 (Tyrosine-protein kinase JAK2) activates [this gene product] [HPRD, HPRD-phos, PhosphoPoint, PhosphoSite, SIGNOR, iPTMnet, phosphoELM; PMID 12540842]
- Src (Proto-oncogene tyrosine-protein kinase Src) activates [this gene product] [HPRD, HPRD-phos, PhosphoPoint, PhosphoSite, SIGNOR, iPTMnet, phosphoELM; PMID 12540842]
- Phosphorylation at Tyr22 by Src [HPRD, KEA, PhosphoSite, SIGNOR, phosphoELM; PMID 12540842]; Jak2 [HPRD, PhosphoSite, phosphoELM]
- Phosphorylation at Tyr250 by Ptk6 [HPRD, PhosphoSite, RLIMS-P, SIGNOR, Sparser, dbPTM, phosphoELM; PMID 19393627, 29914167, 12540842]; Src [HPRD, PhosphoSite, phosphoELM; PMID 12540842]; Jak2 [HPRD, KEA, PhosphoSite, SIGNOR, phosphoELM; PMID 12540842]
- Phosphorylation at Tyr318 by Jak2 [SIGNOR; PMID 12540842]
- Binding partners, no direction known: Egfr [BioGRID, HINT, Lit-BM-17; PMID 28986450, 24658140, 25402006]; Myd88 [HPRD, InnateDB; PMID 16365431]; Stat5a [DOMINO, HPRD, SPIKE; PMID 15611091]; Stat5b [DOMINO, HPRD, SPIKE; PMID 15611091]

Target: Stap2
Identifier: Q8R0L1
Protein name: Signal-transducing adaptor protein 2